Molybdopterin biosynthesis in Thermaerobacter subterraneus DSM 13965

Class: Cofactor biosynthesis. Proteins placed by automatic annotation (unreviewed entries).

Member: molybdopterin molybdotransferase (EC 2.10.1.1). Genes: ThesuDRAFT_02294 (K6QD59), ThesuDRAFT_01393 (K6QF89)
  adenylyl-molybdopterin + molybdate = Mo-molybdopterin + AMP + H(+) [RHEA:35047]
Member: GTP 3',8-cyclase (EC 4.1.99.22). Genes: moaA (ThesuDRAFT_01460, K6QFD0)
  GTP + AH2 + S-adenosyl-L-methionine = (8S)-3',8-cyclo-7,8-dihydroguanosine 5'-triphosphate + 5'-deoxyadenosine + L-methionine + A + H(+) [RHEA:49576]
Member: cyclic pyranopterin monophosphate synthase (EC 4.6.1.17). Genes: moaC (ThesuDRAFT_02293, K6P0E2)
  (8S)-3',8-cyclo-7,8-dihydroguanosine 5'-triphosphate = cyclic pyranopterin phosphate + diphosphate [RHEA:49580]
